Organism: Chenopodium quinoa
Source: MapMan bin assignment (PLAZA 5.0)

Genes assigned to this bin (2):
- AUR62020709
- AUR62028015

MapMan bin: Cellular respiration > oxidative phosphorylation > NADH dehydrogenase complex > non-core modules > beta subcomplex > component NDUFB4
Identifier: 2.4.1.4.2.4
Parent bin: Cellular respiration > oxidative phosphorylation > NADH dehydrogenase complex > non-core modules > beta subcomplex
